Protoporphyrin-IX biosynthesis in Paracoccus onubensis

Class: Porphyrin-containing compound metabolism. Proteins placed by automatic annotation (unreviewed entries).

Sub-pathway: 5-aminolevulinate from glycine
Step 1 of 1: 5-aminolevulinate synthase (EC 2.3.1.37). Genes: hemA (D3P04_18065, A0A418SPP6)
  succinyl-CoA + glycine + H(+) = 5-aminolevulinate + CO2 + CoA [RHEA:12921]

Sub-pathway: coproporphyrinogen-III from 5-aminolevulinate
Step 1 of 4: porphobilinogen synthase (EC 4.2.1.24). Genes: D3P04_17995 (A0A418SPX4)
  2 5-aminolevulinate = porphobilinogen + 2 H2O + H(+) [RHEA:24064]
Step 2 of 4: hydroxymethylbilane synthase (EC 2.5.1.61). Genes: hemC (D3P04_17615, A0A418SPH6)
  4 porphobilinogen + H2O = hydroxymethylbilane + 4 NH4(+) [RHEA:13185]
Step 4 of 4: uroporphyrinogen decarboxylase (EC 4.1.1.37). Genes: hemE (D3P04_17620, A0A418SPK1)
  uroporphyrinogen III + 4 H(+) = coproporphyrinogen III + 4 CO2 [RHEA:19865]

Sub-pathway: protoporphyrin-IX from protoporphyrinogen-IX
Step 1 of 1. Genes: D3P04_16390 (A0A418SR58)
  protoporphyrinogen IX + 3 A = protoporphyrin IX + 3 AH2 [RHEA:62000]
